L-methionine biosynthesis via de novo pathway in Gluconacetobacter takamatsuzukensis

Class: Amino-acid biosynthesis. Proteins placed by automatic annotation (unreviewed entries).

Sub-pathway: L-homocysteine from O-succinyl-L-homoserine
Step 1 of 1. Genes: metZ (HLH27_01890, A0A7W4PPM7)
  O-succinyl-L-homoserine + hydrogen sulfide = L-homocysteine + succinate [RHEA:27826]

Sub-pathway: L-homoserine from L-aspartate
Step 1 of 3: aspartate kinase (EC 2.7.2.4). Genes: HLH27_04800 (A0A7W4PNP7)
  L-aspartate + ATP = 4-phospho-L-aspartate + ADP [RHEA:23776]
Step 2 of 3: aspartate-semialdehyde dehydrogenase (EC 1.2.1.11). Genes: asd (HLH27_03025, A0A7W4KBQ1)
  L-aspartate 4-semialdehyde + phosphate + NADP(+) = 4-phospho-L-aspartate + NADPH + H(+) [RHEA:24284]

Sub-pathway: L-methionine from L-homocysteine (MetE route)
Step 1 of 1: 5-methyltetrahydropteroyltriglutamate--homocysteine S-methyltransferase (EC 2.1.1.14). Genes: metE (HLH27_09600, A0A7W4PPI9)
  5-methyltetrahydropteroyltri-L-glutamate + L-homocysteine = tetrahydropteroyltri-L-glutamate + L-methionine [RHEA:21196]

Sub-pathway: L-methionine from L-homocysteine (MetH route)
Step 1 of 1: methionine synthase (EC 2.1.1.13). Genes: metH (HLH27_02905, A0A7W4PRJ8)
  (6S)-5-methyl-5,6,7,8-tetrahydrofolate + L-homocysteine = (6S)-5,6,7,8-tetrahydrofolate + L-methionine [RHEA:11172]

Sub-pathway: O-acetyl-L-homoserine from L-homoserine
Step 1 of 1: homoserine O-acetyltransferase (EC 2.3.1.31). Genes: metXA (HLH27_13005, A0A7W4KFC0)
  L-homoserine + acetyl-CoA = O-acetyl-L-homoserine + CoA [RHEA:13701]

Not placed at a step:
Other members. Genes: HLH27_11645 (A0A7W4KEX5)
